Biotin biosynthesis in Geopseudomonas sagittaria

Class: Cofactor biosynthesis. Proteins placed by automatic annotation (unreviewed entries).

Sub-pathway: 7,8-diaminononanoate from 8-amino-7-oxononanoate (SAM route)
Step 1 of 1: adenosylmethionine--8-amino-7-oxononanoate transaminase (EC 2.6.1.62). Genes: bioA (SAMN05216229_104189, A0A1I5S4Z2)
  (8S)-8-amino-7-oxononanoate + S-adenosyl-L-methionine = S-adenosyl-4-methylsulfanyl-2-oxobutanoate + (7R,8S)-7,8-diammoniononanoate [RHEA:16861]

Sub-pathway: biotin from 7,8-diaminononanoate
Step 1 of 2: dethiobiotin synthase (EC 6.3.3.3). Genes: bioD (SAMN05216229_10574, A0A1I5SRS1)
  (7R,8S)-7,8-diammoniononanoate + CO2 + ATP = (4R,5S)-dethiobiotin + ADP + phosphate + 3 H(+) [RHEA:15805]
Step 2 of 2: biotin synthase (EC 2.8.1.6). Genes: bioB (SAMN05216229_10570, A0A1I5SRG6)
  (4R,5S)-dethiobiotin + (sulfur carrier)-SH + 2 reduced [2Fe-2S]-[ferredoxin] + 2 S-adenosyl-L-methionine = (sulfur carrier)-H + biotin + 2 5'-deoxyadenosine + 2 L-methionine + 2 oxidized [2Fe-2S]-[ferredoxin] [RHEA:22060]

Not placed at a step:
Member: malonyl-[acyl-carrier protein] O-methyltransferase (EC 2.1.1.197). Genes: bioC (SAMN05216229_10573, A0A1I5SS37)
  malonyl-[ACP] + S-adenosyl-L-methionine = malonyl-[ACP] methyl ester + S-adenosyl-L-homocysteine [RHEA:17105]
Member: 8-amino-7-oxononanoate synthase (EC 2.3.1.47). Genes: bioF (SAMN05216229_10571, A0A1I5ST26)
  6-carboxyhexanoyl-[ACP] + L-alanine + H(+) = (8S)-8-amino-7-oxononanoate + holo-[ACP] + CO2 [RHEA:42288]
